Protein biosynthesis > organelle machinery > plastidial ribosome > large ribosomal subunit proteome > component psRPL5
Oryza sativa Kitaake, MapMan bin assignment (PLAZA 5.0)

Identifier: 17.7.2.1.5
Parent bin: Protein biosynthesis > organelle machinery > plastidial ribosome > large ribosomal subunit proteome

Genes assigned to this bin (1):
- OsKitaake03g021300
